A KEGG organism pathway
Organism: Pseudoalteromonas aliena (Prokaryotes > Bacteria > other Gammaproteobacteria > Pseudoalteromonas)
Derived from the reference map by orthology, which does not show that the pathway is active here.
Only part of this genome's gene assignments is listed here.

Reactions:
* UDP-glucose => UDP-glucuronate. UDP-glucose + H2O + 2 NAD+ <=> UDP-glucuronate + 2 NADH + 2 H+ (R00286, EC 1.1.1.22). Catalysed by UDPglucose 6-dehydrogenase: B0W48_06020.
* 2,5-Dioxopentanoate <=> 2-Oxoglutarate. 2,5-Dioxopentanoate + NADP+ + H2O <=> 2-Oxoglutarate + NADPH + H+ (R00264, EC 1.2.1.26). Catalysed by 2,5-dioxopentanoate dehydrogenase: B0W48_16330.

Name of this pathway: Ascorbate and aldarate metabolism - Pseudoalteromonas aliena
KEGG pathway paln00053
Class: Metabolism > Carbohydrate metabolism
